# Protein biosynthesis > organelle machinery > mitochondrial ribosome > large ribosomal subunit proteome > component mtRPL30

Organism: Sequoiadendron giganteum
Source: MapMan bin assignment (PLAZA 5.0)

Genes assigned to this bin (1):
- SEGI_06591

Identifier: 17.7.1.1.27
Parent bin: Protein biosynthesis > organelle machinery > mitochondrial ribosome > large ribosomal subunit proteome
